Cysteine and methionine metabolism in unclassified Clostridiales 4 (metagenomic species pangenome msp_0673)
Subsystem of Gut microbiome atlas model msp_0673, a genome-scale metabolic model of unclassified Clostridiales 4 (metagenomic species pangenome msp_0673). It holds 28 reactions.
The model file names no subsystems; reactions are grouped by the subsystem or pathway that their identifiers have in BiGG, VMH, KEGG or MetaCyc, so a group may be only a fragment of its pathway.

- Acetyl-CoA + L-Serine → CoA + O-Acetyl-L-serine in the cytosol. serine O-acetyltransferase (EC 2.3.1.30), no gene assigned.
- H2S + O-Acetyl-L-serine → Acetate + H+ + L-Cysteine in the cytosol. O3-Acetyl-L-serine acetate-lyase (adding hydrogen sulfide) (EC 2.5.1.47, 2.5.1.65, 4.2.99.8), no gene assigned.
- H2O + L-Cysteine → NH3 + Pyruvate + H2S in the cytosol. L-Cysteine L-homocysteine-lyase (deaminating) (EC 4.1.99.1, 4.4.1.1, 4.4.1.8), no gene assigned.
- H2O + L-Cystine ⇌ NH3 + Pyruvate + Thiocysteine in the cytosol. L-Cystine Lysteine-lyase (deaminating) (EC 4.4.1.1, 4.4.1.8), no gene assigned.
- H2S + O-Acetyl-L-homoserine → Acetate + H+ + Homocysteine in the cytosol. O-Acetyl-L-homoserine acetate-lyase (adding methanethiol) (EC 2.5.1.49, 4.2.99.8, 4.2.99.10), no gene assigned.
- Adenosine + Homocysteine → H2O + S-Adenosyl-homocysteine in the cytosol. S-Adenosyl-L-homocysteine hydrolase (EC 3.3.1.1), no gene assigned.
- H2O + S-Adenosyl-homocysteine ⇌ Adenine + S-Ribosylhomocysteine in the cytosol. S-Adenosyl-L-homocysteine homocysteinylribohydrolase (EC 3.2.2.9), no gene assigned.
- H2O + 5-Methylthioadenosine ⇌ Adenine + 5-Methylthio-D-ribose in the cytosol. Methylthioadenosine methylthioribohydrolase (EC 3.2.2.16, 3.2.2.9), no gene assigned.
- Phosphate + H+ + 5-Methylthioadenosine ⇌ Adenine + methylthioribose-1-phosphate in the cytosol. 5'-Methylthioadenosine:orthophosphate (EC 2.4.2.28), no gene assigned.
- methylthioribose-1-phosphate ⇌ methylthioribulose-1-phosphate in the cytosol. 5-Methylthio-5-deoxy-D-ribose-1-phosphate ketol-isomerase (EC 5.3.1.23), no gene assigned.
- methylthioribulose-1-phosphate → H2O + 2,3-diketo5-methylthio-1-phosphopentane in the cytosol. S-Methyl-5-thio-D-ribulose-1-phosphate hydro-lyase (EC 4.2.1.109), no gene assigned.
- 2,3-diketo5-methylthio-1-phosphopentane ⇌ H+ + 2-Hydroxy-3-keto-5-methylthiopentenyl-1-phosphate in the cytosol. 2,3-diketo-5-methylthiopentyl-1-phosphate enolase (EC 3.1.3.77), no gene assigned.
- H2O + 2-Hydroxy-3-keto-5-methylthiopentenyl-1-phosphate → Phosphate + H+ + 1,2-dihydroxy-3-keto-5-methylthiopentene in the cytosol. 2-hydroxy-3-keto-5-methylthiopentenyl-1-phosphate phophatase (EC 3.1.3.77), no gene assigned.
- O2 + 1,2-dihydroxy-3-keto-5-methylthiopentene → Formate + H+ + 4-methylthio 2-oxobutyrate in the cytosol. 1,2-dihydroxy-5-(methylthio)pent-1-en-3-one:oxygen oxidoreductase (EC 1.13.11.54), no gene assigned.
- L-Glutamate + 4-methylthio 2-oxobutyrate ⇌ 2-Oxoglutarate + L-Methionine in the cytosol. 2-keto-4-methylthiobutyrate transamination (EC 2.6.1.5, 2.6.1.57), no gene assigned.
- H2O + ATP + L-Methionine ⇌ Phosphate + PPi + S-Adenosyl-L-methionine in the cytosol. ATP:L-methione S-adenosyltransferase (EC 2.5.1.6), no gene assigned.
- S-Adenosyl-L-methionine + H+ → CO2 + S-Adenosylmethioninamine in the cytosol. S-Adenosyl-L-methionine carboxy-lyase (EC 4.1.1.50), no gene assigned.
- Putrescine + S-Adenosylmethioninamine → H+ + 5-Methylthioadenosine + Spermidine in the cytosol. S-Adenosylmethioninamine:putrescine 3-aminopropyltransferase (EC 2.5.1.16), no gene assigned.
- Spermidine + S-Adenosylmethioninamine → H+ + 5-Methylthioadenosine + Spermine in the cytosol. S-Adenosylmethioninamine:putrescine 3-aminopropyltransferase (EC 2.5.1.16, 2.5.1.22), no gene assigned.
- S-Adenosyl-L-methionine + DNA cytosine → S-Adenosyl-homocysteine + H+ + DNA 5-methylcytosine in the cytosol. S-Adenosyl-L-methionine:DNA (cytosine-5-)-methyltransferase (EC 2.1.1.37), no gene assigned.
- 5-Methyltetrahydrofolate + Homocysteine → L-Methionine + Tetrahydrofolate in the cytosol. 5-Methyltetrahydrofolate:L-homocysteine S-methyltransferase (EC 2.1.1.13, 2.1.1.14), no gene assigned.
- O2 + L-Cysteine → H+ + 3-Sulfinoalanine in the cytosol. L-Cysteine:oxygen oxidoreductase (EC 1.13.11.20), no gene assigned.
- Acetyl-CoA + L-Homoserine → CoA + O-Acetyl-L-homoserine in the cytosol. Acetyl-CoA:L-homoserine O-acetyltransferase (EC 2.3.1.31), no gene assigned.
- H2S2O3 + O-Acetyl-L-homoserine + trdrd → Acetate + Sulfite + Homocysteine + trdox in the cytosol. O-Acetyl-L-homoserine acetate-lyase (adding methanethiol) (EC 2.5.1.49), no gene assigned.
- Succinyl-CoA + L-Homoserine → CoA + O-Succinyl-L-homoserine in the cytosol. Succinyl-CoA:L-homoserine O-succinyltransferase (EC 2.3.1.46), no gene assigned.
- NADH + H+ + Mercaptopyruvate → NAD + 3-Mercaptolactate in the cytosol. 3-Mercaptolactate:NAD+ oxidoreductase (EC 1.1.1.27), no gene assigned.
- NADH + H+ + 3-Sulfopyruvate → NAD + (S)-3-Sulfolactate in the cytosol. (R)-2-Hydroxyacid:NAD+ oxidoreductase (EC 1.1.1.272), no gene assigned.
- H2O + L-Cysteate → NH3 + Pyruvate + Sulfite in the cytosol. L-cysteate bisulfite-lyase (deaminating) (EC 4.4.1.25), no gene assigned.